Folate Metabolism in Prevotella ihumii Marseille P3385
Subsystem of EMBL GEMs Prevotella ihumii Marseille P3385, a genome-scale metabolic model of Prevotella ihumii Marseille P3385. It holds 14 reactions and 13 genes.
The model file names no subsystems; reactions are grouped by the subsystem or pathway that their identifiers have in BiGG, VMH, KEGG or MetaCyc, so a group may be only a fragment of its pathway.

1. Dihydrofolate reductase
   7,8-Dihydrofolate + Nicotinamide adenine dinucleotide phosphate <-> Nicotinamide adenine dinucleotide phosphate - reduced + Folate  (cytosol)
   Genes: WP_077195493.1

2. Formimidoyltransferase cyclodeaminase reversible, EC 4.3.1.4
   2 H+ + 5forthf c -> 5,10-Methenyltetrahydrofolate + Ammonium  (cytosol)

3. Methenyltetrahydrofolate cyclohydrolase, EC 3.5.4.9
   H2O + 5,10-Methenyltetrahydrofolate <-> 10-Formyltetrahydrofolate + H+  (cytosol)
   Genes: WP_077195451.1 or WP_077196412.1

4. Methylenetetrahydrofolate dehydrogenase (NADP), EC 1.5.1.5
   5,10-Methylenetetrahydrofolate + Nicotinamide adenine dinucleotide phosphate <-> 5,10-Methenyltetrahydrofolate + Nicotinamide adenine dinucleotide phosphate - reduced  (cytosol)
   Genes: WP_077196412.1

5. Tetrahydrofolate aminomethyltransferase, EC 2.1.2.10
   H2O + 5,10-Methenyltetrahydrofolate -> 5-Formyltetrahydrofolate + H+  (cytosol)
   Genes: WP_077197168.1

6. Aminomethyltransferase, EC 2.1.2.10
   5-Formyltetrahydrofolate + H+ -> H2O + 5,10-Methenyltetrahydrofolate  (cytosol)
   Genes: WP_077197361.1

7. 5 formethyltetrahydrofolate cyclo ligase, EC 6.3.3.2
   5-Formyltetrahydrofolate + ATP -> ADP + 5,10-Methenyltetrahydrofolate + Phosphate  (cytosol)
   Genes: WP_077197361.1

8. 5-Formyltetrahydrofolate, EC 2.1.2.5
   5-Formyltetrahydrofolate + L-Glutamate + H+ -> 5,6,7,8-Tetrahydrofolate + N-Formyl-L-glutamate  (cytosol)
   Genes: WP_077196379.1

9. Formate-tetrahydrofolate ligase, EC 6.3.4.3
   ATP + Formate + 5,6,7,8-Tetrahydrofolate -> 10-Formyltetrahydrofolate + ADP + Phosphate  (cytosol)
   Genes: WP_077195451.1

10. Formimidoyltransferase cyclodeaminase, EC 4.3.1.4
   L-Glutamate + 5forthf c <-> H+ + 5,6,7,8-Tetrahydrofolate + N-Formimidoyl-L-glutamate  (cytosol)
   Genes: WP_077196379.1

11. Glycine Cleavage System, EC 2.1.2.10
   Glycine + Nicotinamide adenine dinucleotide + 5,6,7,8-Tetrahydrofolate -> CO2 + 5,10-Methylenetetrahydrofolate + Nicotinamide adenine dinucleotide - reduced + Ammonium  (cytosol)
   Genes: WP_077195732.1 and WP_077195733.1 and WP_077195734.1 and WP_077195735.1 and WP_077195736.1

12. Glycolaldehyde dehydrogenase, EC 1.2.1.21
   Glycolaldehyde + H2O + Nicotinamide adenine dinucleotide -> Glycolate + 2 H+ + Nicotinamide adenine dinucleotide - reduced  (cytosol)

13. 2-amino-4-hydroxy-6-hydroxymethyldihydropteridine diphosphokinase
   ATP + 2 Amino 4 hydroxy 6 hydroxymethyl 7 8 dihydropteridine -> AMP + H+ + 2 Amino 4 hydroxy 6 hydroxymethyl 7 8 dihydropteridine diphosphate  (cytosol)
   Genes: WP_077197512.1

14. Dihydropteroate synthase, EC 2.5.1.15
   4-Aminobenzoate + 2 Amino 4 hydroxy 6 hydroxymethyl 7 8 dihydropteridine diphosphate -> Dihydropteroate + Diphosphate  (cytosol)
   Genes: WP_077196752.1